Carbohydrate-active enzymes of one genome, by CAZy family (locus or protein name [GenBank protein]).
Glycoside Hydrolases (GH) in 49 proteins; GlycosylTransferases (GT) in 80 proteins; Polysaccharide Lyases (PL) in 2 proteins; Carbohydrate Esterases (CE) in 11 proteins; Carbohydrate-Binding Modules (CBM) in 6 proteins

GH1 (2): R3F77_14465 [WRJ95417.1]; R3F77_05690 [WRJ93775.1]
GH3 (2): R3F77_06700 [WRJ93961.1]; R3F77_22450 (NagZ) [WRJ96897.1]
GH5 (1): R3F77_29860 [WRJ89695.1]
GH10 (1): R3F77_37570 [WRJ91118.1]
GH12 (3): R3F77_24180 [WRJ88635.1]; R3F77_38850 [WRJ91337.1]; R3F77_40430 [WRJ91584.1]
GH13 (4): R3F77_11000 (TreY) [WRJ94767.1]; R3F77_11020 (TreS) [WRJ94771.1]; R3F77_11025 [WRJ94772.1]; R3F77_01665 [WRJ93058.1]
GH15 (2): R3F77_11035 [WRJ94774.1]; R3F77_45135 [WRJ92433.1]
GH16 (1): R3F77_05685 [WRJ93774.1]
GH17 (1): R3F77_23005 [WRJ97002.1]
GH17+GT2 (1): R3F77_22995 [WRJ97000.1]
GH23 (8): R3F77_33080 [WRJ90302.1]; R3F77_20475 [WRJ96533.1]; R3F77_20850 [WRJ96603.1]; R3F77_15150 [WRJ95541.1]; R3F77_19175 [WRJ96288.1]; R3F77_11615 [WRJ94887.1]; R3F77_44060 [WRJ92231.1]; R3F77_04610 [WRJ93602.1]
GH28 (1): R3F77_38700 [WRJ91315.1]
GH33 (1): R3F77_33165 [WRJ90317.1]
GH39 (1): R3F77_36765 [WRJ90963.1]
GH77 (1): R3F77_11030 (MalQ) [WRJ94773.1]
GH79 (1): R3F77_10795 [WRJ94727.1]
GH88 (1): R3F77_39240 [WRJ91395.1]
GH102 (1): R3F77_00035 [WRJ92752.1]
GH103 (7): R3F77_24960 [WRJ88773.1]; R3F77_41060 [WRJ91689.1]; R3F77_27680 [WRJ89287.1]; R3F77_36400 [WRJ90894.1]; R3F77_08130 [WRJ94235.1]; R3F77_22635 [WRJ96930.1]; R3F77_11440 [WRJ94852.1]
GH130 (1): R3F77_09800 [WRJ94547.1]
GH172 (1): R3F77_27700 [WRJ89291.1]
GH176 (1): R3F77_32810 [WRJ90255.1]
GH186 (1): R3F77_17855 [WRJ97301.1]
GHnc (2): R3F77_10465 [WRJ94667.1]; R3F77_09630 [WRJ94515.1]
GT1 (3): R3F77_30275 (fragment) [WRJ89778.1]; R3F77_33245 [WRJ90332.1]; R3F77_35445 [WRJ90721.1]
GT2 (18): R3F77_24530 [WRJ88695.1]; R3F77_29390 [WRJ89605.1]; R3F77_36325 [WRJ90880.1]; R3F77_38585 (NodC) [WRJ91295.1]; R3F77_33370 [WRJ90354.1]; R3F77_47795 [WRJ97619.1]; R3F77_48535 [WRJ97909.1]; R3F77_47800 [WRJ97620.1]; R3F77_02090 [WRJ93139.1]; R3F77_36395 [WRJ97454.1]; R3F77_07140 [WRJ94046.1]; R3F77_17860 (MdoH) [WRJ96047.1]; R3F77_16855 [WRJ95863.1]; R3F77_15530 [WRJ95611.1]; R3F77_06910 [WRJ94003.1]; R3F77_18495 [WRJ96158.1]; R3F77_02070 [WRJ93135.1]; R3F77_06915 [WRJ97207.1]
GT4 (28): R3F77_32820 [WRJ90257.1]; R3F77_25310 [WRJ88840.1]; R3F77_36745 [WRJ90959.1]; R3F77_34685 [WRJ90591.1]; R3F77_29460 [WRJ89619.1]; R3F77_36740 [WRJ90958.1]; R3F77_25300 [WRJ88838.1]; R3F77_24165 [WRJ88632.1]; R3F77_24170 [WRJ88633.1]; R3F77_36775 [WRJ90965.1]; R3F77_29885 [WRJ89700.1]; R3F77_36770 [WRJ90964.1]; R3F77_24305 [WRJ88656.1]; R3F77_36785 [WRJ90967.1]; R3F77_15840 [WRJ95670.1]; R3F77_47885 [WRJ97633.1]; R3F77_16005 [WRJ95701.1]; R3F77_11705 [WRJ94905.1]; R3F77_18015 [WRJ96077.1]; R3F77_15565 [WRJ95618.1]; R3F77_09795 [WRJ94546.1]; R3F77_12775 [WRJ95108.1]; R3F77_47810 [WRJ97622.1]; R3F77_15595 [WRJ95624.1]; R3F77_21220 [WRJ96674.1]; R3F77_15490 [WRJ95604.1]; R3F77_18205 [WRJ96107.1]; R3F77_47855 [WRJ97627.1]
GT4+GT2 (1): R3F77_47750 [WRJ97610.1]
GT5 (2): R3F77_32690 (GlgA) [WRJ90233.1]; R3F77_12675 (GlgA) [WRJ95088.1]
GT9 (1): R3F77_15855 (WaaF) [WRJ95673.1]
GT19 (1): R3F77_21950 (LpxB) [WRJ96807.1]
GT20 (3): R3F77_45215 [WRJ92445.1]; R3F77_48845 [WRJ97823.1]; R3F77_09985 [WRJ94579.1]
GT23 (1): R3F77_38555 [WRJ91290.1]
GT26 (2): R3F77_24160 [WRJ88631.1]; R3F77_06895 [WRJ94000.1]
GT28 (1): R3F77_11880 (MurG) [WRJ94938.1]
GT30 (1): R3F77_07210 [WRJ94060.1]
GT32 (1): R3F77_46120 [WRJ92614.1]
GT35 (1): R3F77_42915 [WRJ92044.1]
GT39 (1): R3F77_36565 [WRJ90926.1]
GT51 (5): R3F77_31030 [WRJ89917.1]; R3F77_25350 [WRJ88848.1]; R3F77_24545 (PbpC) [WRJ88698.1]; R3F77_01715 [WRJ93066.1]; R3F77_01905 (MtgA) [WRJ93102.1]
GT119 (1): R3F77_11875 (FtsW) [WRJ94937.1]
GT121 (4): R3F77_25315 [WRJ88841.1]; R3F77_24140 [WRJ88627.1]; R3F77_11790 [WRJ94921.1]; R3F77_15870 [WRJ97283.1]
GTnc (3): R3F77_36030 [WRJ90825.1]; R3F77_31220 (fragment) [WRJ89954.1]; R3F77_15880 [WRJ97284.1]
PL12 (2): R3F77_15590 [WRJ95623.1]; R3F77_15575 [WRJ95620.1]
CE4 (8): R3F77_26065 [WRJ88978.1]; R3F77_38590 (NodB) [WRJ91296.1]; R3F77_05200 [WRJ93687.1]; R3F77_46450 [WRJ92677.1]; R3F77_14555 (PuuE) [WRJ95435.1]; R3F77_43995 (fragment) [WRJ92219.1]; R3F77_20305 [WRJ96500.1]; R3F77_20310 [WRJ96501.1]
CE8 (1): R3F77_38695 [WRJ91314.1]
CE9 (1): R3F77_13000 [WRJ95150.1]
CE11 (1): R3F77_11915 (LpxC) [WRJ94945.1]
CBM48+GH13 (3): R3F77_11010 (GlgX) [WRJ94769.1]; R3F77_11015 (GlgB) [WRJ94770.1]; R3F77_11005 (TreZ) [WRJ94768.1]
CBM50 (1): R3F77_45375 [WRJ92474.1]
CBM50+CBM50 (1): R3F77_22505 [WRJ96908.1]
CBMnc (1): R3F77_07005 [WRJ94019.1]

This is Bradyrhizobium japonicum CNPSo 31.